Organism: Hyphopichia burtonii NRRL Y-1933. Proteins placed by automatic annotation (unreviewed entries).

Member: tetrahydrofolate synthase (EC 6.3.2.17). Genes: HYPBUDRAFT_243390 (A0A1E4RE43)
  (6S)-5,6,7,8-tetrahydrofolyl-(gamma-L-Glu)(n) + L-glutamate + ATP = (6S)-5,6,7,8-tetrahydrofolyl-(gamma-L-Glu)(n+1) + ADP + phosphate + H(+) [RHEA:10580]
Other members. Genes: HYPBUDRAFT_3786 (A0A1E4RRI0)

Pathway: tetrahydrofolylpolyglutamate biosynthesis (cofactor biosynthesis) in Hyphopichia burtonii NRRL Y-1933.
